Spliceosome - Culex pipiens pallens (northern house mosquito)
KEGG pathway cpii03040
Organism: Culex pipiens pallens (northern house mosquito) (Eukaryotes > Animals > Insects > Diptera)
Genes are placed on KEGG's reference pathway by orthology. The organism may not use every step.
Class: Genetic Information Processing > Transcription

## Genes
120414301: U1 spliceosomal RNA [K14276]
120432148: U1 spliceosomal RNA [K14276]
120420704: U1 spliceosomal RNA [K14276]
120432147: U1 spliceosomal RNA [K14276]
120414645: U2 spliceosomal RNA [K14277]
120416227: U2 spliceosomal RNA [K14277]
120417094: U2 spliceosomal RNA [K14277]
120415450: U4 spliceosomal RNA [K14278]
120418052: U4 spliceosomal RNA [K14278]
120420811: U5 spliceosomal RNA [K14279]
120427516: U6 spliceosomal RNA [K14280]
120425757: U6 spliceosomal RNA [K14280]
Prp5 (120414153): probable ATP-dependent RNA helicase DDX46 [K12811; EC 5.6.2.7]
Hel25E (120413862): ATP-dependent RNA helicase WM6 [K12812; EC 5.6.2.7]
l(2)37Cb (120423112): pre-mRNA-splicing factor ATP-dependent RNA helicase DHX16 [K12813; EC 5.6.2.6]
120418053: pre-mRNA-splicing factor ATP-dependent RNA helicase PRP16-like [K12815; EC 5.6.2.6]
120419903: pre-mRNA-splicing factor ATP-dependent RNA helicase PRP16-like [K12815; EC 5.6.2.6]
120417690: pre-mRNA-processing factor 17 [K12816]
Prp18 (120417855): pre-mRNA-splicing factor 18 [K12817]
Slu7 (120431241): pre-mRNA-splicing factor Slu7 [K12819]
Dhx15 (120423155): putative pre-mRNA-splicing factor ATP-dependent RNA helicase PRP1 [K12820; EC 5.6.2.6]
SmB (120428000): small nuclear ribonucleoprotein-associated protein B [K11086]
SmD1 (120418018): probable small nuclear ribonucleoprotein Sm D1 [K11087]
SmD2 (120425749): probable small nuclear ribonucleoprotein Sm D2 [K11096]
SmD3 (120416313): small nuclear ribonucleoprotein Sm D3 [K11088]
120424597: probable small nuclear ribonucleoprotein E [K11097]
120429589: probable small nuclear ribonucleoprotein E [K11097]
SNRPG (120418273): probable small nuclear ribonucleoprotein G [K11099]
120428335: U1 small nuclear ribonucleoprotein 70 kDa-like [K11093]
120424948: U1 small nuclear ribonucleoprotein C isoform X1 [K11095]
120427119: U1 small nuclear ribonucleoprotein C-like [K11095]
Prp40 (120432438): pre-mRNA-processing factor 40 homolog A [K12821]
120414905: uncharacterized protein LOC120414905 isoform X1 [K12823; EC 5.6.2.7]
120418020: uncharacterized protein LOC120418020 [K12823; EC 5.6.2.7]
120418758: uncharacterized protein LOC120418758 isoform X1 [K12823; EC 5.6.2.7]
120413389: uncharacterized protein LOC120413389 [K12823; EC 5.6.2.7]
120425122: transcription elongation regulator 1-like [K12824]
120421012: RNA-binding protein cabeza-like isoform X1 [K13098]
U2A (120417821): probable U2 small nuclear ribonucleoprotein A' isoform X1 [K11092]
snf (120417008): U1 small nuclear ribonucleoprotein A [K11094]
Sf3a1 (120413325): splicing factor 3A subunit 1 [K12825]
Sf3a2 (120427874): splicing factor 3A subunit 2 [K12826]
noi (120423570): splicing factor 3A subunit 3 [K12827]
Sf3b1 (120413349): splicing factor 3B subunit 1 isoform X1 [K12828]
Sf3b2 (120422840): splicing factor 3B subunit 2 isoform X1 [K12829]
Sf3b3 (120421741): splicing factor 3B subunit 3 isoform X1 [K12830]
Spx (120424705): splicing factor 3B subunit 4 [K12831]
Sf3b5 (120430999): splicing factor 3B subunit 5 [K12832]
Sf3b6 (120421376): splicing factor 3B subunit 6 [K12833]
Phf5a (120420804): PHD finger-like domain-containing protein 5A [K12834]
120430727: ATP-dependent RNA helicase DDX42 [K12835; EC 5.6.2.7]
U2af38 (120429002): splicing factor U2af 38 kDa subunit [K12836]
120417438: splicing factor U2AF 50 kDa subunit-like isoform X1 [K12837]
120420877: splicing factor U2AF 50 kDa subunit-like isoform X1 [K12837]
hfp (120420374): poly(U)-binding-splicing factor half pint isoform X1 [K12838]
Spf30 (120423606): survival of motor neuron-related-splicing factor 30 [K12839]
Spf45 (120432431): splicing factor 45 [K12840]
scaf6 (120413462): calcium homeostasis endoplasmic reticulum protein isoform X2 [K12841]
120417405: U2 snRNP-associated SURP motif-containing protein [K12842]
120417451: U6 snRNA-associated Sm-like protein LSm2 [K12621]
LSm3 (120427019): U6 snRNA-associated Sm-like protein LSm3 [K12622]
120416605: uncharacterized protein LOC120416605 [K12623]
120413497: U6 snRNA-associated Sm-like protein LSm5 [K12624]
120429255: U6 snRNA-associated Sm-like protein LSm6 [K12625]
LSm7 (120415493): U6 snRNA-associated Sm-like protein LSm7 [K12626]
128093114: U6 snRNA-associated Sm-like protein LSm8 [K12627]
Prp3 (120424197): U4/U6 small nuclear ribonucleoprotein Prp3 [K12843]
U4-U6-60K (120426736): U4/U6 small nuclear ribonucleoprotein Prp4 [K12662]
120425224: peptidyl-prolyl cis-trans isomerase H-like [K09567; EC 5.2.1.8]
120422859: peptidyl-prolyl cis-trans isomerase H [K09567; EC 5.2.1.8]
Prp31 (120417551): U4/U6 small nuclear ribonucleoprotein Prp31 [K12844]
hoip (120423988): NHP2-like protein 1 homolog [K12845]
Usp39 (120416019): U4/U6.U5 tri-snRNP-associated protein 2 [K12847]
120424369: U4/U6.U5 tri-snRNP-associated protein 1 [K11984]
120418659: zinc finger matrin-type protein 2 [K12848]
Prp38 (120419229): pre-mRNA-splicing factor 38 [K12849]
120428355: pre-mRNA-splicing factor 38B [K12850]
120415060: 116 kDa U5 small nuclear ribonucleoprotein component [K12852]
l(3)72Ab (120426337): putative U5 small nuclear ribonucleoprotein 200 kDa helicase [K12854; EC 5.6.2.6]
120428377: LOW QUALITY PROTEIN: putative U5 small nuclear ribonucleoprotein 200 kDa helicase [K12854; EC 5.6.2.6]
120430108: pre-mRNA-processing factor 6-like [K12855]
120431800: pre-mRNA-processing factor 6-like [K12855]
Prp8 (120420680): pre-mRNA-processing-splicing factor 8 [K12856]
120419039: U5 small nuclear ribonucleoprotein 40 kDa protein [K12857]
120413103: probable ATP-dependent RNA helicase DDX23 [K12858; EC 5.6.2.7]
Dim1 (120422410): thioredoxin-like protein 4A [K12859]
Cdc5 (120425425): cell division cycle 5-like protein [K12860]
BCAS2 (120430496): pre-mRNA-splicing factor SPF27 [K12861]
Tango4 (120420112): pleiotropic regulator 1 [K12862]
c12.1 (120432257): protein CWC15 homolog [K12863]
120414011: beta-catenin-like protein 1 [K12864]
120425238: heat shock 70 kDa protein cognate 4-like [K03283]
120426202: heat shock 70 kDa protein cognate 4-like [K03283]
120419254: heat shock 70 kDa protein cognate 4 [K03283]
Hsc70-2 (120420165): heat shock 70 kDa protein cognate 2 [K03283]
120422142: heat shock protein 70 A2-like [K03283]
120432512: heat shock protein 70 B2 [K03283]
120432516: heat shock protein 70 B2 [K03283]
120432517: heat shock protein 70 B2 [K03283]
PQBP1 (120429686): uncharacterized protein LOC120429686 [K12865]
120425298: WW domain-binding protein 11-like [K12866]
Bx42 (120424262): puff-specific protein Bx42 [K06063]
fand (120415394): pre-mRNA-splicing factor syf1 homolog [K12867]
120427043: pre-mRNA-splicing factor Syf2 [K12868]
crn (120414350): LOW QUALITY PROTEIN: protein crooked neck [K12869]
120422019: pre-mRNA-splicing factor ISY1 homolog [K12870]
Cypl (120428191): peptidyl-prolyl cis-trans isomerase-like 1 [K12733; EC 5.2.1.8]
cyp33 (120424362): peptidyl-prolyl cis-trans isomerase E isoform X1 [K09564; EC 5.2.1.8]
120417079: coiled-coil domain-containing protein 12 [K12871]
120414263: pre-mRNA-splicing factor RBM22 [K12872]
120429644: RNA helicase aquarius [K12874]
Acn (120415584): apoptotic chromatin condensation inducer in the nucleus [K12875]
120428015: eukaryotic initiation factor 4A-III [K13025; EC 5.6.2.7]
120430317: RNA-binding protein 8A-like [K12876]
120430755: RNA-binding protein 8A-like [K12876]
mago (120415132): protein mago nashi [K12877]
Hpr1 (120427405): THO complex subunit 1 [K12878]
tho2 (120432419): THO complex subunit 2 isoform X1 [K12879]
tex (120420793): THO complex subunit 3 [K12880]
Ref1 (120422288): THO complex subunit 4 isoform X1 [K12881]
Cbp80 (120423934): nuclear cap-binding protein subunit 1 [K12882]
Cbp20 (120415268): nuclear cap-binding protein subunit 2 [K12883]
120422557: heterogeneous nuclear ribonucleoprotein 87F-like isoform X1 [K12741]
SF2 (120416638): serine/arginine-rich splicing factor 1A [K12890]
120432597: RNA-binding protein 1 [K12892]
B52 (120422549): serine-arginine protein 55 isoform X1 [K12893]
120419184: serine/arginine-rich splicing factor 7-like [K12896]
120415980: transformer-2 protein homolog alpha-like [K12897]
120416507: transformer-2 protein homolog alpha-like [K12897]
120413117: transformer-2 protein homolog beta-like [K12897]
